Organism: Quercus lobata
Source: MapMan bin assignment (PLAZA 5.0)

Genes assigned to this bin (3):
- QL09p015520
- LOC115962200 (valine--tRNA ligase, mitochondrial 1-like)
- EMB2247 (protein EMBRYO DEFECTIVE 2247)

MapMan bin: Protein biosynthesis > aminoacyl-tRNA synthetase activities > valine-tRNA ligase
Identifier: 17.2.22
Parent bin: Protein biosynthesis > aminoacyl-tRNA synthetase activities
